Pathway: Nitrogen metabolism - Nocardiopsis exhalans
KEGG pathway nex00910
Organism: Nocardiopsis exhalans (Prokaryotes > Bacteria > Actinomycetota > Nocardiopsis)
The steps and any description are KEGG's general ones. This genome's genes are matched to them by orthology.
Class: Metabolism > Energy metabolism

The biological process of the nitrogen cycle is a complex interplay among different microorganisms catalyzing different reactions, where nitrogen is found in various oxidation states ranging from +5 in nitrate to -3 in ammonia. The core nitrogen cycle involves four reduction pathways and two oxidation pathways. Nitrogen fixation is the process of reducing atmospheric molecular nitrogen to ammonia, a biologically useful reduced form incorporated into amino acids and other vital compounds. The ability of fixing atmospheric nitrogen by the nitrogenase enzyme complex is present in restricted prokaryotes (diazotrophs). The other reduction pathways are assimilatory nitrate reduction and dissimilatory nitrate reduction both for conversion to ammonia, and denitrification. Denitrification is a respiration in which nitrate or nitrite is reduced as a terminal electron acceptor under low oxygen or anoxic conditions, producing gaseous nitrogen compounds (N2, NO and N2O) to the atmosphere. The two oxidation pathways are nitrification and anaerobic ammonium oxidation (anammox). Nitrification is the oxidation of ammonia (NH3) with oxygen into nitrite followed by the oxidation of nitrite into nitrate. The first step is performed by ammonia-oxidizing microorganisms (e.g., Nitrosomonas and Nitrosococcus) and the second step by nitrite-oxidizing microorganisms (e.g., Nitrobacter). Anammox is a biochemical process of oxidizing ammonium (NH4+) into dinitrogen gas (N2) using nitrite as an electron acceptor. It occurs in the anammoxosome, a membrane bound compartment inside the cytoplasm, of anammox bacteria (e.g., Planctomycetes).

## Dissimilatory nitrate reduction, nitrate => ammonia (module M00530, complete in this genome)
(1) Nitrate => Nitrite. Nitrite + Acceptor + H2O <=> Nitrate + Reduced acceptor (R00798, EC 1.7.99.-). Catalysed by assimilatory nitrate reductase electron transfer subunit: NE857_17155; nitrate reductase / nitrite oxidoreductase, alpha subunit: NE857_03620; nitrate reductase / nitrite oxidoreductase, beta subunit: narH (NE857_03625); assimilatory nitrate reductase catalytic subunit: NE857_17150; nitrate reductase gamma subunit: narI (NE857_03635). Alternatively: Nitrate + Hydroquinone <=> Nitrite + Quinone + H2O (R09497, EC 1.7.5.1). Catalysed by nitrate reductase / nitrite oxidoreductase, alpha subunit: NE857_03620; nitrate reductase / nitrite oxidoreductase, beta subunit: narH; nitrate reductase gamma subunit: narI.
(2) Nitrite => Ammonia. Ammonia + 3 NAD+ + 2 H2O <=> Nitrite + 3 NADH + 3 H+ (R00787, EC 1.7.1.15). Catalysed by nitrite reductase (NADH) large subunit: nirB (NE857_17220); nitrite reductase (NADH) small subunit: nirD (NE857_17225).

## Further reactions
* Ammonia => L-Glutamine. ATP + L-Glutamate + Ammonia <=> ADP + Orthophosphate + L-Glutamine (R00253, EC 6.3.1.2). Catalysed by glutamine synthetase: NE857_12240, glnA (NE857_23785), glnA (NE857_23845).
* L-Glutamate <=> Ammonia. L-Glutamate + NAD+ + H2O <=> 2-Oxoglutarate + Ammonia + NADH + H+ (R00243, EC 1.4.1.2). Catalysed by glutamate dehydrogenase: NE857_27930.
* L-Glutamate <=> Ammonia. L-Glutamate + NADP+ + H2O <=> 2-Oxoglutarate + Ammonia + NADPH + H+ (R00248, EC 1.4.1.13, 1.4.1.4). Catalysed by glutamate dehydrogenase (NADP+): gdhA (NE857_16495); glutamate synthase (NADPH) large chain: gltB (NE857_11840); glutamate synthase (NADPH) small chain: NE857_11845.
* L-Glutamine => L-Glutamate. 2 L-Glutamate + NADP+ <=> L-Glutamine + 2-Oxoglutarate + NADPH + H+ (R00114, EC 1.4.1.13). Catalysed by glutamate synthase (NADPH) large chain: gltB; glutamate synthase (NADPH) small chain: NE857_11845.
* CO2 => HCO3-. HCO3- + H+ <=> CO2 + H2O (R10092, EC 4.2.1.1). Catalysed by carbonic anhydrase: NE857_20755, NE857_24955, NE857_29920.
* 2-Nitropropane => Nitrite. Ethylnitronate + Oxygen + Reduced FMN <=> Acetaldehyde + Nitrite + FMN + H2O (R00025, EC 1.13.12.16). Catalysed by nitronate monooxygenase: NE857_30935.

## Other genes on the map
* NE857_03615: MFS transporter [K02575]
* NE857_17145: NarK/NasA family nitrate transporter [K02575]

## Modules complete in this genome
* Dissimilatory nitrate reduction, nitrate => ammonia (M00530)
